Peroxisome - Apodemus sylvaticus (European woodmouse)
KEGG pathway asyl04146
Organism: Apodemus sylvaticus (European woodmouse) (Eukaryotes > Animals > Mammals > Rodents)
Derived from the reference map by orthology, which does not show that the pathway is active here.
Class: Cellular Processes > Transport and catabolism

Peroxisomes are essential organelles that play a key role in redox signalling and lipid homeostasis. They contribute to many crucial metabolic processes such as fatty acid oxidation, biosynthesis of ether lipids and free radical detoxification. The biogenesis of peroxisomes starts with the early peroxins PEX3, PEX16 and PEX19 and proceeds via several steps. The import of membrane proteins into peroxisomes needs PEX19 for recognition, targeting and insertion via docking at PEX3. Matrix proteins in the cytosol are recognized by peroxisomal targeting signals (PTS) and transported to the docking complex at the peroxisomal membrane. Peroxisomes' deficiencies lead to severe and often fatal inherited peroxisomal disorders (PD). PDs are usually classified in two groups. The first group is disorders of peroxisome biogenesis which include Zellweger syndrome, and the second group is single peroxisomal enzyme deficiencies.

Interactions and regulation (reference wiring, genes placed by orthology):
Pex1 is linked to Pex6 (relation type not given).
Pex6 is linked to Pex26 (relation type not given).
Pex7 is linked to Pex5/Pex5l (relation type not given).
Pex5/Pex5l is linked to Pex14 (relation type not given).
Pex13 is linked to Pex14 (relation type not given).

Genes:
Idh2 (127667065): isocitrate dehydrogenase [K00031; EC 1.1.1.42]
Idh1 (127692623): isocitrate dehydrogenase [K00031; EC 1.1.1.42]
Xdh (127687555): (RefSeq) xanthine dehydrogenase/oxidase [K00106; EC 1.17.1.4, 1.17.3.2]
Acox1 (127693263): acyl-CoA oxidase [K00232; EC 1.3.3.6]
Acox3 (127696035): acyl-CoA oxidase [K00232; EC 1.3.3.6]
Ddo (127669985): D-aspartate oxidase [K00272; EC 1.4.3.1]
Dao (127673401): D-amino-acid oxidase [K00273; EC 1.4.3.3]
Pipox (127695003): sarcosine oxidase / L-pipecolate oxidase [K00306; EC 1.5.3.1, 1.5.3.7]
Paox (127694577): N1-acetylpolyamine oxidase [K00308; EC 1.5.3.13]
Phyh (127664840): phytanoyl-CoA hydroxylase [K00477; EC 1.14.11.18]
Crat (127685182): carnitine O-acetyltransferase [K00624; EC 2.3.1.7]
Gnpat (127671725): glyceronephosphate O-acyltransferase [K00649; EC 2.3.1.42]
Agps (127685493): alkyldihydroxyacetonephosphate synthase [K00803; EC 2.5.1.26]
Agxt (127692892): alanine-glyoxylate transaminase / serine-glyoxylate transaminase / serine-pyruvate transaminase [K00830; EC 2.6.1.44, 2.6.1.45, 2.6.1.51]
Mvk (127672830): mevalonate kinase [K00869; EC 2.7.1.36]
Mlycd (127671786): malonyl-CoA decarboxylase [K01578; EC 4.1.1.9]
Hmgcl (127681475): hydroxymethylglutaryl-CoA lyase [K01640; EC 4.1.3.4]
Hmgcll1 (127688800): hydroxymethylglutaryl-CoA lyase [K01640; EC 4.1.3.4]
Amacr (127667058): alpha-methylacyl-CoA racemase [K01796; EC 5.1.99.4]
Acsl1 (127668401): (RefSeq) long-chain-fatty-acid--CoA ligase 1 [K01897; EC 6.2.1.3]
Acsl4 (127674847): (RefSeq) long-chain-fatty-acid--CoA ligase 4 isoform X1 [K01897; EC 6.2.1.3]
Acsl5 (127685860): (RefSeq) long-chain-fatty-acid--CoA ligase 5 [K01897; EC 6.2.1.3]
Acsl3 (127692602): (RefSeq) fatty acid CoA ligase Acsl3 [K01897; EC 6.2.1.3]
Acsl6 (127695098): (RefSeq) long-chain-fatty-acid--CoA ligase 6 [K01897; EC 6.2.1.3]
Nudt13 (127690476): NAD+ diphosphatase [K03426; EC 3.6.1.22]
Nudt12 (127692830): NAD+ diphosphatase [K03426; EC 3.6.1.22]
Cat (127685677): catalase [K03781; EC 1.11.1.6]
Sod2 (127673626): superoxide dismutase, Fe-Mn family [K04564; EC 1.15.1.1]
Sod1 (127666188): superoxide dismutase, Cu-Zn family [K04565; EC 1.15.1.1]
Abcd1 (127675768): ATP-binding cassette, subfamily D (ALD), member 1 [K05675; EC 7.6.2.4]
Abcd2 (127667900): ATP-binding cassette, subfamily D (ALD), member 2 [K05676; EC 7.6.2.4]
Abcd3 (127682734): ATP-binding cassette, subfamily D (ALD), member 3 [K05677; EC 7.6.2.4]
Abcd4 (127687121): ATP-binding cassette, subfamily D (ALD), member 4 [K05678; EC 7.6.2.8]
Crot (127678297): carnitine O-octanoyltransferase [K05940; EC 2.3.1.137]
Pex2 (127683552): peroxin-2 [K06664; EC 2.3.2.27, 2.3.2.36]
127688409: 3-ketoacyl-CoA thiolase B, peroxisomal [K07513; EC 2.3.1.16]
Ehhadh (127666201): enoyl-CoA hydratase / 3-hydroxyacyl-CoA dehydrogenase / 3,2-trans-enoyl-CoA isomerase [K07514; EC 4.2.1.17, 1.1.1.35, 5.3.3.8]
Pecr (127692870): peroxisomal trans-2-enoyl-CoA reductase [K07753; EC 1.3.1.38]
Ephx2 (127691383): soluble epoxide hydrolase / lipid-phosphate phosphatase [K08726; EC 3.3.2.10, 3.1.3.76]
Slc27a2 (127684567): solute carrier family 27 (fatty acid transporter), member 2 [K08746; EC 6.2.1.-, 6.2.1.3]
Scp2 (127681054): sterol carrier protein 2 [K08764; EC 2.3.1.176]
Acox2 (127690667): 3alpha,7alpha,12alpha-trihydroxy-5beta-cholestanoyl-CoA 24-hydroxylase [K10214; EC 1.17.99.3]
127691534: dehydrogenase/reductase SDR family member 4 [K11147; EC 1.1.-.-]
Prdx5 (127691445): peroxiredoxin 5 [K11187; EC 1.11.1.24]
Hao2 (127682168): (S)-2-hydroxy-acid oxidase [K11517; EC 1.1.3.15]
Hao1 (127684584): (S)-2-hydroxy-acid oxidase [K11517; EC 1.1.3.15]
Acot8 (127686238): acyl-CoA thioesterase 8 [K11992; EC 3.1.2.27]
Hacl1 (127690588): 2-hydroxyacyl-CoA lyase [K12261; EC 4.1.2.63]
Hsd17b4 (127663834): (3R)-3-hydroxyacyl-CoA dehydrogenase / 3a,7a,12a-trihydroxy-5b-cholest-24-enoyl-CoA hydratase / enoyl-CoA hydratase 2 [K12405; EC 1.1.1.-, 4.2.1.107, 4.2.1.119]
Decr2 (127694973): 2,4-dienoyl-CoA reductase [(3E)-enoyl-CoA-producing], peroxisomal [K13237; EC 1.3.1.124]
Nos2 (127693870): nitric-oxide synthase, inducible [K13241; EC 1.14.13.39]
Pmvk (127683094): phosphomevalonate kinase [K13273; EC 2.7.4.2]
Prdx1 (127681129): (RefSeq) peroxiredoxin-1 [K13279; EC 1.11.1.24]
Gstk1 (127678549): glutathione S-transferase kappa 1 [K13299; EC 2.5.1.18]
Pex16 (127685637): peroxin-16 [K13335]
Pex3 (127673820): peroxin-3 [K13336]
Pex19 (127697204): peroxin-19 [K13337]
Pex1 (127678321): peroxin-1 [K13338; EC 3.6.4.-]
Pex6 (127692101): peroxin-6 [K13339; EC 3.6.4.-]
Pex26 (127679141): peroxin-26 [K13340]
Pex7 (127673994): peroxin-7 [K13341]
Pex5 (127679174): peroxin-5 [K13342]
Pex5l (127683423): peroxin-5 [K13342]
Pex14 (127681671): peroxin-14 [K13343]
Pex13 (127696151): peroxin-13 [K13344]
Pex12 (127695506): peroxin-12 [K13345]
Pex10 (127681759): peroxin-10 [K13346; EC 2.3.2.27]
Pxmp2 (127673128): peroxisomal membrane protein 2 [K13347]
Mpv17l2 (127668457): protein Mpv17 [K13348]
Mpv17 (127687540): protein Mpv17 [K13348]
Pxmp4 (127686112): peroxisomal membrane protein 4 [K13350]
Pex11a (127667242): peroxin-11A [K13351]
Pex11b (127682934): peroxin-11B [K13352]
Slc25a17 (127667884): solute carrier family 25 (peroxisomal adenine nucleotide transporter), member 17 [K13354]
Nudt19 (127670865): acyl-coenzyme A diphosphatase NUDT19, mitochondrial [K13355; EC 3.6.1.77]
Far2 (127679424): alcohol-forming fatty acyl-CoA reductase [K13356; EC 1.2.1.84]
Far1 (127697681): alcohol-forming fatty acyl-CoA reductase [K13356; EC 1.2.1.84]
Nudt7 (127671891): peroxisomal coenzyme A diphosphatase NUDT7 [K17879; EC 3.6.1.77]
